Oxidative phosphorylation in Micromonospora narathiwatensis

Class: Energy metabolism. Proteins placed by automatic annotation (unreviewed entries).

Member: cytochrome-c oxidase (EC 7.1.1.9). Genes: GA0070621_1284 (A0A1A8ZCS3), GA0070621_2447 (A0A1A8ZP17), GA0070621_5885 (A0A1A9AFV7)
  4 Fe(II)-[cytochrome c] + O2 + 8 H(+)(in) = 4 Fe(III)-[cytochrome c] + 2 H2O + 4 H(+)(out) [RHEA:11436]
